AGORA2 Haemophilus pittmaniae HK 85: Peptide metabolism
Organism: Haemophilus pittmaniae HK 85
18 reactions and 5 genes.
Reactions are grouped by the subsystem they have in other AGORA2 strains.

reaction | equation | compartment | EC | gene rule | PMID
Hydrolysis of L-alanyl-L-aspartate | L-alanyl-L-aspartate + Water ⇌ L-alanine + L-aspartate | cytoplasm | 3.4.11.23 | HMPREF9952_RS02510 or HMPREF9952_RS05475 or HMPREF9952_RS07805 or HMPREF9952_RS06070 or HMPREF9952_RS03115 | -
Hydrolysis of L-alanyl-L-glutamine | L-alanyl-L-glutamine + Water ⇌ L-alanine + L-glutamine | cytoplasm | 3.4.11.23 | HMPREF9952_RS02510 or HMPREF9952_RS05475 or HMPREF9952_RS07805 or HMPREF9952_RS06070 or HMPREF9952_RS03115 | -
Hydrolysis of L-alanyl-L-glutamate | L-alanyl-L-glutamate + Water ⇌ L-alanine + L-glutamate | cytoplasm | 3.4.11.23 | HMPREF9952_RS02510 or HMPREF9952_RS05475 or HMPREF9952_RS07805 or HMPREF9952_RS06070 or HMPREF9952_RS03115 | -
Hydrolysis of L-alanylglycine | L-alanylglycine + Water ⇌ L-alanine + Glycine | cytoplasm | 3.4.11.23 | HMPREF9952_RS02510 or HMPREF9952_RS05475 or HMPREF9952_RS07805 or HMPREF9952_RS06070 or HMPREF9952_RS03115 | -
Hydrolysis of L-alanyl-L-histidine | L-alanyl-L-histidine + Water ⇌ L-alanine + L-histidine | cytoplasm | 3.4.11.23 | HMPREF9952_RS02510 or HMPREF9952_RS05475 or HMPREF9952_RS07805 or HMPREF9952_RS06070 or HMPREF9952_RS03115 | -
Hydrolysis of L-alanyl-L-leucine | L-alanyl-L-leucine + Water ⇌ L-alanine + L-leucine | cytoplasm | 3.4.11.23 | HMPREF9952_RS02510 or HMPREF9952_RS05475 or HMPREF9952_RS07805 or HMPREF9952_RS06070 or HMPREF9952_RS03115 | -
Hydrolysis of L-alanyl-L-threonine | L-alanyl-L-threonine + Water ⇌ L-alanine + L-threonine | cytoplasm | 3.4.11.23 | HMPREF9952_RS02510 or HMPREF9952_RS05475 or HMPREF9952_RS07805 or HMPREF9952_RS06070 or HMPREF9952_RS03115 | -
Hydrolysis of L-methionyl-L-alanine | Water + L-methionyl-L-alanine ⇌ L-alanine + L-methionine | cytoplasm | 3.4.11.23 | HMPREF9952_RS02510 or HMPREF9952_RS05475 or HMPREF9952_RS07805 or HMPREF9952_RS06070 or HMPREF9952_RS03115 | -
Hydrolysis of Glycyl-L-methionine | Glycyl-L-methionine + Water ⇌ Glycine + L-methionine | cytoplasm | 3.4.11.23 | HMPREF9952_RS02510 or HMPREF9952_RS05475 or HMPREF9952_RS07805 or HMPREF9952_RS06070 or HMPREF9952_RS03115 | -
Hydrolysis of Glycyl-L-asparagine | Glycyl-L-asparagine + Water ⇌ L-asparagine + Glycine | cytoplasm | 3.4.11.23 | HMPREF9952_RS02510 or HMPREF9952_RS05475 or HMPREF9952_RS07805 or HMPREF9952_RS06070 or HMPREF9952_RS03115 | -
Hydrolysis of Glycyl-L-aspartate | Glycyl-L-aspartate + Water ⇌ L-aspartate + Glycine | cytoplasm | 3.4.11.23 | HMPREF9952_RS02510 or HMPREF9952_RS05475 or HMPREF9952_RS07805 or HMPREF9952_RS06070 or HMPREF9952_RS03115 | -
Hydrolysis of Glycyl-L-glutamine | Glycyl-L-glutamine + Water ⇌ L-glutamine + Glycine | cytoplasm | 3.4.11.23 | HMPREF9952_RS02510 or HMPREF9952_RS05475 or HMPREF9952_RS07805 or HMPREF9952_RS06070 or HMPREF9952_RS03115 | -
Hydrolysis of Glycyl-L-glutamate | Glycyl-L-glutamate + Water ⇌ L-glutamate + Glycine | cytoplasm | 3.4.11.23 | HMPREF9952_RS02510 or HMPREF9952_RS05475 or HMPREF9952_RS07805 or HMPREF9952_RS06070 or HMPREF9952_RS03115 | -
Hydrolysis of Glycylleucine | Glycylleucine + Water ⇌ Glycine + L-leucine | cytoplasm | 3.4.11.2 | HMPREF9952_RS02510 or HMPREF9952_RS05475 or HMPREF9952_RS07805 or HMPREF9952_RS06070 or HMPREF9952_RS03115 | -
Hydrolysis of Glycylphenylalanine | Glycylphenylalanine + Water ⇌ Glycine + L-phenylalanine | cytoplasm | 3.4.11.2 | HMPREF9952_RS02510 or HMPREF9952_RS05475 or HMPREF9952_RS07805 or HMPREF9952_RS06070 or HMPREF9952_RS03115 | -
Hydrolysis of Prolylglycine | Glycylproline + Water ⇌ Glycine + L-proline | cytoplasm | 3.4.13.18 | HMPREF9952_RS02510 or HMPREF9952_RS05475 or HMPREF9952_RS07805 or HMPREF9952_RS06070 or HMPREF9952_RS03115 | -
Hydrolysis of Glycyl-L-tyrosine | Glycyl-L-tyrosine + Water ⇌ Glycine + L-tyrosine | cytoplasm | 3.4.11.23 | HMPREF9952_RS02510 or HMPREF9952_RS05475 or HMPREF9952_RS07805 or HMPREF9952_RS06070 or HMPREF9952_RS03115 | -
Gly-Cys aminopeptidase | Gly-Cys + Water → L-cysteine + Glycine | cytoplasm | - | HMPREF9952_RS02510 or HMPREF9952_RS05475 or HMPREF9952_RS07805 or HMPREF9952_RS06070 or HMPREF9952_RS03115 | -